Glutamine biosynthesis in Frigoriglobus tundricola PL17

Genome GCF_013128195.2 (Planctomycetota); 5 of 6 orthologous groups present.

- GdhA, Glutamate dehydrogenase (COG0334; EC 1.4.1.2;EC 1.4.1.4): FTUN_RS02600 (WP_227254723.1, 430 aa)
- GlnA, Glutamine synthetase (COG0174; EC 6.3.1.2): FTUN_RS00620 (WP_171469005.1, 481 aa)
- GltB1, Glutamate synthase domain 1 (COG0067; EC 1.4.1.13): FTUN_RS36845 (WP_171475301.1, 1571 aa)
- GltB2, Glutamate synthase domain 2 (COG0069; EC 1.4.1.13): FTUN_RS36845 (WP_171475301.1, 1571 aa)
- GltB3, Glutamate synthase domain 3 (COG0070; EC 1.4.1.13): FTUN_RS36845 (WP_171475301.1, 1571 aa)
Not found in this genome: GltD (COG0493)
